Pathway: Porphyrin metabolism - Mus pahari (shrew mouse)
KEGG pathway mpah00860
Organism: Mus pahari (shrew mouse) (Eukaryotes > Animals > Mammals > Rodents)
Genes are placed on KEGG's reference pathway by orthology. The organism may not use every step.
Class: Metabolism > Metabolism of cofactors and vitamins

## Heme biosynthesis, animals and fungi, glycine => heme (module M00868, complete in this genome)
(1) Glycine => 5-Aminolevulinate. Succinyl-CoA + Glycine <=> 5-Aminolevulinate + CoA + CO2 (R00830, EC 2.3.1.37). Catalysed by 5-aminolevulinate synthase: Alas1 (110327340), Alas2 (110313393).
(2) 5-Aminolevulinate => Porphobilinogen. 2 5-Aminolevulinate <=> Porphobilinogen + 2 H2O (R00036, EC 4.2.1.24). Catalysed by porphobilinogen synthase: Alad (110323119).
(3) Porphobilinogen => Hydroxymethylbilane. 4 Porphobilinogen + H2O <=> Hydroxymethylbilane + 4 Ammonia (R00084, EC 2.5.1.61). Catalysed by hydroxymethylbilane synthase: Hmbs (110327613).
(4) Hydroxymethylbilane => Uroporphyrinogen III. Hydroxymethylbilane <=> Uroporphyrinogen III + H2O (R03165, EC 4.2.1.75). Catalysed by uroporphyrinogen-III synthase: Uros (110328355).
(5) Uroporphyrinogen III => Coproporphyrinogen III. Uroporphyrinogen III <=> Coproporphyrinogen III + 4 CO2 (R03197, EC 4.1.1.37). Catalysed by uroporphyrinogen decarboxylase: Urod (110322852).
(6) Coproporphyrinogen III => Protoporphyrinogen IX. Coproporphyrinogen III + Oxygen <=> Protoporphyrinogen IX + 2 CO2 + 2 H2O (R03220, EC 1.3.3.3). Catalysed by coproporphyrinogen III oxidase: Cpox (110329867).
(7) Protoporphyrinogen IX => Protoporphyrin. Protoporphyrinogen IX + 3 Oxygen <=> Protoporphyrin + 3 Hydrogen peroxide (R03222, EC 1.3.3.4). Catalysed by protoporphyrinogen/coproporphyrinogen III oxidase: Ppox (110321726).
(8) Protoporphyrin => Heme. Protoporphyrin + Fe2+ <=> Heme + 2 H+ (R00310, EC 4.98.1.1). Catalysed by protoporphyrin/coproporphyrin ferrochelatase: Fech (110333084).

## Heme biosynthesis, bacteria, glutamyl-tRNA => coproporphyrin III => heme (module M00926, partly present)
(1) L-Glutamyl-tRNA(Glu) => (S)-4-Amino-5-oxopentanoate. Reaction R04109. No gene is listed for this step.
(2) (S)-4-Amino-5-oxopentanoate => 5-Aminolevulinate. Reaction R02272. No gene is listed for this step.
(3) 5-Aminolevulinate => Porphobilinogen. Reaction R00036 (Alad), as in step 2 of module M00868.
(4) Porphobilinogen => Hydroxymethylbilane. Reaction R00084 (Hmbs), as in step 3 of module M00868.
(5) Hydroxymethylbilane => Uroporphyrinogen III. Reaction R03165 (Uros), as in step 4 of module M00868.
(6) Uroporphyrinogen III => Coproporphyrinogen III. Reaction R03197 (Urod), as in step 5 of module M00868.
(7) Coproporphyrinogen III => Coproporphyrin III. Coproporphyrinogen III + 3 Oxygen <=> Coproporphyrin III + 3 Hydrogen peroxide (R04178, EC 1.3.3.15). Catalysed by protoporphyrinogen/coproporphyrinogen III oxidase: Ppox.
(8) Coproporphyrin III => Fe-coproporphyrin III. Fe-coproporphyrin III + 2 H+ <=> Coproporphyrin III + Fe2+ (R11329, EC 4.99.1.9). Catalysed by protoporphyrin/coproporphyrin ferrochelatase: Fech.
(9) Fe-coproporphyrin III => Heme. Reaction R11522. No gene is listed for this step.

## Further reactions
  L-Glutamate => L-Glutamyl-tRNA(Glu). tRNA(Glu) + L-Glutamate + ATP <=> L-Glutamyl-tRNA(Glu) + Diphosphate + AMP (R05578, EC 6.1.1.17). Catalysed by glutamyl-tRNA synthetase: Ears2 (110328839); bifunctional glutamyl/prolyl-tRNA synthetase: Eprs1 (110321198).
  Cob(II)yrinate a,c diamide => Adenosyl cobyrinate a,c diamide. 2 ATP + 2 Cob(II)yrinate a,c diamide + [Reduced NADPH---hemoprotein reductase] <=> 2 Triphosphate + 2 Adenosyl cobyrinate a,c diamide + [Oxidized NADPH---hemoprotein reductase] (R12184, EC 2.5.1.17). Catalysed by cob(I)alamin adenosyltransferase: Mmab (110313039).
  Cob(I)yrinate a,c diamide => Adenosyl cobyrinate a,c diamide. Cob(I)yrinate a,c diamide + ATP <=> Adenosyl cobyrinate a,c diamide + Triphosphate (R05220, EC 2.5.1.17). Catalysed by cob(I)alamin adenosyltransferase: Mmab.
  Uroporphyrinogen I => Coproporphyrinogen I. Uroporphyrinogen I <=> Coproporphyrinogen I + 4 CO2 (R04972, EC 4.1.1.37). Catalysed by uroporphyrinogen decarboxylase: Urod.
  Heme <=> Biliverdin + Fe2+. Heme + 3 [Reduced NADPH---hemoprotein reductase] + 3 Oxygen <=> Biliverdin + CO + Fe2+ + 3 [Oxidized NADPH---hemoprotein reductase] + 3 H2O (R00311, EC 1.14.14.18). Catalysed by heme oxygenase 1: Hmox1 (110336229); heme oxygenase 2: Hmox2 (110329550).
  Fe2+ => Fe3+. Oxygen + 4 Fe2+ + 4 H+ <=> 4 Fe3+ + 2 H2O (R00078, EC 1.16.3.1). Catalysed by ceruloplasmin: Cp (110321069); hephaestin: Heph (110313351), Hephl1 (110327610); frataxin: Fxn (110332125).
  Biliverdin => Bilirubin. Bilirubin + NAD+ <=> Biliverdin + NADH + H+ (R02391, EC 1.3.1.24). Catalysed by biliverdin reductase: Blvra (110318000); biliverdin reductase / flavin reductase: Blvrb (110331802).
  Bilirubin => Bilirubin beta-diglucuronide. 2 UDP-glucuronate + Bilirubin <=> 2 UDP + Bilirubin beta-diglucuronide (R02389, EC 2.4.1.17). Catalysed by glucuronosyltransferase: 110314791, 110314880, 110322609, 110330401, 110330272, 110330325, 110330329, 110330368, 110315628, 110330746, 110314749, 110314750.
  Bilirubin beta-diglucuronide => D-Urobilinogen. Bilirubin beta-diglucuronide + 2 H2O + 3 Reduced acceptor <=> D-Urobilinogen + 2 D-Glucuronate + 3 Acceptor (R04979, EC 3.2.1.31). Catalysed by beta-glucuronidase: Gusb (110339056).
  Biliverdin => Bilirubin. Bilirubin + NADP+ <=> Biliverdin + NADPH + H+ (R02393, EC 1.3.1.24). Catalysed by biliverdin reductase: Blvra; biliverdin reductase / flavin reductase: Blvrb.
  Heme => Cytochrome c. Cytochrome c <=> Apocytochrome c + Heme (R02480, EC 4.4.1.17). Catalysed by cytochrome c heme-lyase: 110313967.
  Heme => Heme O. Heme + H2O + trans,trans-Farnesyl diphosphate <=> Heme O + Diphosphate (R07411, EC 2.5.1.141). Catalysed by heme o synthase: 110331676.
  Heme O => Heme A. Heme O + H2O + 2 Acceptor <=> Heme A + 2 Reduced acceptor (R07412, EC 1.17.99.9). Catalysed by heme a synthase: Cox15 (110325962).
  Cob(I)alamin => Cobamide coenzyme. ATP + Cob(I)alamin <=> Triphosphate + Cobamide coenzyme (R01492, EC 2.5.1.17). Catalysed by cob(I)alamin adenosyltransferase: Mmab.
  Cobinamide => Adenosyl cobinamide. ATP + Cobinamide <=> Triphosphate + Adenosyl cobinamide (R07268, EC 2.5.1.17). Catalysed by cob(I)alamin adenosyltransferase: Mmab.

## Modules complete in this genome
  Heme biosynthesis, animals and fungi, glycine => heme (M00868)
